Organism: Physcomitrella patens

Inferred computationally, by protein orthology, from the curated rice pathway; names of forms and residue numbers follow that pathway's proteins.

Steps, following the curated links (steps without a link are placed after those that make their inputs):

1. cystathionine beta-lyase
Reaction: H2O + CYSTA → L-homocysteine + NH3 + PYR
Compartment: plastid stroma
Catalyst: LOC112282104
Where:
  CYSTA = cystathionine
  PYR = pyruvate
Followed by: step 2, step 3

2. 5-methyltetrahydropteroyltriglutamate--homocysteine S-methyltransferase
Reaction: LHCYS + 5-methyltetrahydropteroyltri-L-glutamate → L-Met + tetrahydropteroyltri-L-glutamate
Compartment: cytosol
Catalyst: Homologues of 5-methyltetrahydropteroyltriglutamate--homocysteine methyltransferase (LOC_OS12G42876.1), 5-methyltetrahydropteroyltriglutamate-homocysteine S-methyltransferase activity (EC 2.1.1.14)
Where:
  LHCYS = L-homocysteine
  5-methyltetrahydropteroyltri-L-glutamate = 5-methyltetrahydropteroyltri-L-glutamic acid
  L-Met = L-methionine zwitterion
  tetrahydropteroyltri-L-glutamate = tetrahydropteroyltri-L-glutamic acid
  Homologues of 5-methyltetrahydropteroyltriglutamate--homocysteine methyltransferase (LOC_OS12G42876.1) = any of LOC112277871, LOC112295027, LOC112274142, Pp3c3_29280
Follows, from another pathway: Adenosylhomocysteinase
Leads on, in another pathway, to: Methionine adenosyltransferase

3. S-methyl-L-methionine+L-homocysteine->L-methionine
Reaction: LHCYS + SMM → L-Met
Compartment: cytosol
Catalyst: Homologues of homocysteine S-methyltransferase protein (LOC_OS12G41390.1), S-adenosylmethionine-homocysteine S-methyltransferase activity (EC 2.1.1.10)
Where:
  SMM = S-methyl-L-methionine zwitterion
  Homologues of homocysteine S-methyltransferase protein (LOC_OS12G41390.1) = any of LOC112275479, LOC112276750, LOC112285349
Follows, from another pathway: Methionine S-methyltransferase
Leads on, in another pathway, to: Methionine S-methyltransferase

4. homoserine kinase
Reaction: homoserine + ATP → O-phospho-L-homoserine + ADP
Compartment: plastid stroma
Catalyst: LOC112282057 [cytosol], homoserine kinase activity (EC 2.7.1.39)
Where:
  homoserine = L-homoserine
Follows, from another pathway: homoserine dehydrogenase
Leads on, in another pathway, to: threonine synthase

5. homocysteine S-methyltransferase
Reaction: LHCYS + AdoMet → AdoHcy + L-Met
Compartment: cytosol
Catalyst: Homologues of homocysteine S-methyltransferase protein (LOC_OS12G41390.1)
Where:
  AdoMet = S-adenosyl-L-methionine zwitterion
  AdoHcy = S-adenosyl-L-homocysteine zwitterion

Participating genes (9): LOC112274142, LOC112275479, LOC112276750, LOC112277871, LOC112282057, LOC112282104, LOC112285349, LOC112295027, Pp3c3_29280

These steps make up the pathway: Methionine biosynthesis II
Plant Reactome R-PPA-1119400; GO: L-methionine biosynthetic process (GO:0071265)

Parent pathway: Amino acid biosynthesis